Purine nucleoside salvage in Marilutibacter spongiae

Class: Purine metabolism. Proteins placed by automatic annotation (unreviewed entries).

Member: purine-nucleoside phosphorylase (EC 2.4.2.1). Genes: H4F98_11275 (A0A7W3TMN9)
  a purine D-ribonucleoside + phosphate = a purine nucleobase + alpha-D-ribose 1-phosphate [RHEA:19805]
